Organism: Rattus norvegicus (translated from human by orthology)
Evidence: text mining, prediction, high-throughput screens or automatic expansion of pathway diagrams; not curated as such by hand

Text-mined or predicted regulation:
Csnk1e acts on [this gene product] [NetworKIN; PMID 17570479]
Transcription factors without a cited paper, each regulates transcription of [this gene product]: A0A8I5ZMQ8, A6KC47, Egr1, Foxa1, Tfap2c [PAZAR, DoRothEA confidence D]; Atf3, Cebpb, Jun [ENCODE-proximal]; Atf4 [HOCOMOCO, JASPAR, ReMap, DoRothEA confidence C]; E2f4 [ARACNe-GTEx, PAZAR, DoRothEA confidence D]; Smad5, Sp4 [ReMap, DoRothEA confidence D]

Target: A0A8I5ZRW5
Identifier: A0A8I5ZRW5